Organism: Ignicoccus hospitalis KIN4/I. Proteins placed by automatic annotation (unreviewed entries).

Sub-pathway: (S)-tetrahydrodipicolinate from L-aspartate
Step 1 of 4: aspartate kinase (EC 2.7.2.4). Genes: Igni_0199 (A8A8Y1)
  L-aspartate + ATP = 4-phospho-L-aspartate + ADP [RHEA:23776]

Pathway: L-lysine biosynthesis via DAP pathway (amino-acid biosynthesis) in Ignicoccus hospitalis KIN4/I.
